Fatty acid biosynthesis in Streptomonospora alba

Class: Lipid metabolism. Proteins placed by automatic annotation (unreviewed entries).

Member: beta-ketoacyl-[acyl-carrier-protein] synthase III (EC 2.3.1.180). Genes: fabH (LP52_01585, A0A0C2JG61)
  malonyl-[ACP] + acetyl-CoA + H(+) = 3-oxobutanoyl-[ACP] + CO2 + CoA [RHEA:12080]
Member: 3-oxoacyl-[acyl-carrier-protein] reductase (EC 1.1.1.100). Genes: LP52_22590 (A0A0C2JD04)
  a (3R)-hydroxyacyl-[ACP] + NADP(+) = a 3-oxoacyl-[ACP] + NADPH + H(+) [RHEA:17397]
Member: beta-ketoacyl-[acyl-carrier-protein] synthase I (EC 2.3.1.41); beta-ketoacyl-[acyl-carrier-protein] synthase II (EC 2.3.1.179). Genes: LP52_01575 (A0A0C2FLV1)
  a fatty acyl-[ACP] + malonyl-[ACP] + H(+) = a 3-oxoacyl-[ACP] + holo-[ACP] + CO2 [RHEA:22836]
  (9Z)-hexadecenoyl-[ACP] + malonyl-[ACP] + H(+) = 3-oxo-(11Z)-octadecenoyl-[ACP] + holo-[ACP] + CO2 [RHEA:55040]
Other members. Genes: acpP (LP52_01580, A0A0C2JMX4)
